# Fatty acid biosynthesis - Heterocephalus glaber (naked mole-rat)
KEGG pathway hgl00061
Organism: Heterocephalus glaber (naked mole-rat) (Eukaryotes > Animals > Mammals > Rodents)
Derived from the reference map by orthology, which does not show that the pathway is active here.
Class: Metabolism > Lipid metabolism

Fatty acid biosynthesis, elongation (module M00083, complete in this genome)
1. Acetyl-[acyl-carrier protein] + Malonyl-[acyl-carrier protein] => Acetoacetyl-[acp]. Acetyl-[acyl-carrier protein] + Malonyl-[acyl-carrier protein] <=> Acetoacetyl-[acp] + CO2 + Acyl-carrier protein (R04355, EC 2.3.1.179, 2.3.1.85). Catalysed by fatty acid synthase, animal type: Fasn (101698314); 3-oxoacyl-[acyl-carrier-protein] synthase II: Oxsm (101725724).
2. Acetoacetyl-[acp] <=> (3R)-3-Hydroxybutanoyl-[acyl-carrier protein]. (3R)-3-Hydroxybutanoyl-[acyl-carrier protein] + NADP+ <=> Acetoacetyl-[acp] + NADPH + H+ (R04533, EC 2.3.1.85, 1.1.1.-). Catalysed by fatty acid synthase, animal type: Fasn; carbonyl reductase 4 / 3-oxoacyl-[acyl-carrier protein] reductase beta subunit: Cbr4 (101701861).
3. (3R)-3-Hydroxybutanoyl-[acyl-carrier protein] <=> But-2-enoyl-[acyl-carrier protein]. (3R)-3-Hydroxybutanoyl-[acyl-carrier protein] <=> But-2-enoyl-[acyl-carrier protein] + H2O (R04428, EC 2.3.1.85). Catalysed by fatty acid synthase, animal type: Fasn.
4. But-2-enoyl-[acyl-carrier protein] <=> Butyryl-[acp]. Butyryl-[acp] + NADP+ <=> But-2-enoyl-[acyl-carrier protein] + NADPH + H+ (R04430, EC 2.3.1.85, 1.3.1.-). Catalysed by fatty acid synthase, animal type: Fasn; mitochondrial enoyl-[acyl-carrier protein] reductase / trans-2-enoyl-CoA reductase: Mecr (101724669).
5. Butyryl-[acp] + Malonyl-[acyl-carrier protein] => 3-Oxohexanoyl-[acp]. Butyryl-[acp] + Malonyl-[acyl-carrier protein] <=> 3-Oxohexanoyl-[acp] + CO2 + Acyl-carrier protein (R04952, EC 2.3.1.179, 2.3.1.85). Catalysed by fatty acid synthase, animal type: Fasn; 3-oxoacyl-[acyl-carrier-protein] synthase II: Oxsm.
6. 3-Oxohexanoyl-[acp] <=> (3R)-3-Hydroxyhexanoyl-[acyl-carrier protein]. (3R)-3-Hydroxyhexanoyl-[acyl-carrier protein] + NADP+ <=> 3-Oxohexanoyl-[acp] + NADPH + H+ (R04953, EC 2.3.1.85, 1.1.1.-). Catalysed by fatty acid synthase, animal type: Fasn; carbonyl reductase 4 / 3-oxoacyl-[acyl-carrier protein] reductase beta subunit: Cbr4.
7. (3R)-3-Hydroxyhexanoyl-[acyl-carrier protein] <=> trans-Hex-2-enoyl-[acp]. (3R)-3-Hydroxyhexanoyl-[acyl-carrier protein] <=> trans-Hex-2-enoyl-[acp] + H2O (R04954, EC 2.3.1.85). Catalysed by fatty acid synthase, animal type: Fasn.
8. trans-Hex-2-enoyl-[acp] <=> Hexanoyl-[acp]. Hexanoyl-[acp] + NADP+ <=> trans-Hex-2-enoyl-[acp] + NADPH + H+ (R04956, EC 2.3.1.85, 1.3.1.-). Catalysed by fatty acid synthase, animal type: Fasn; mitochondrial enoyl-[acyl-carrier protein] reductase / trans-2-enoyl-CoA reductase: Mecr.
9. Hexanoyl-[acp] + Malonyl-[acyl-carrier protein] => 3-Oxooctanoyl-[acp]. Hexanoyl-[acp] + Malonyl-[acyl-carrier protein] <=> 3-Oxooctanoyl-[acp] + CO2 + Acyl-carrier protein (R04957, EC 2.3.1.179, 2.3.1.85). Catalysed by fatty acid synthase, animal type: Fasn; 3-oxoacyl-[acyl-carrier-protein] synthase II: Oxsm.
10. 3-Oxooctanoyl-[acp] <=> (3R)-3-Hydroxyoctanoyl-[acyl-carrier protein]. (3R)-3-Hydroxyoctanoyl-[acyl-carrier protein] + NADP+ <=> 3-Oxooctanoyl-[acp] + NADPH + H+ (R04536, EC 2.3.1.85, 1.1.1.-). Catalysed by fatty acid synthase, animal type: Fasn; carbonyl reductase 4 / 3-oxoacyl-[acyl-carrier protein] reductase beta subunit: Cbr4.
11. (3R)-3-Hydroxyoctanoyl-[acyl-carrier protein] <=> trans-Oct-2-enoyl-[acp]. (3R)-3-Hydroxyoctanoyl-[acyl-carrier protein] <=> trans-Oct-2-enoyl-[acp] + H2O (R04537, EC 2.3.1.85). Catalysed by fatty acid synthase, animal type: Fasn.
12. trans-Oct-2-enoyl-[acp] <=> Octanoyl-[acp]. Octanoyl-[acp] + NADP+ <=> trans-Oct-2-enoyl-[acp] + NADPH + H+ (R04959, EC 2.3.1.85, 1.3.1.-). Catalysed by fatty acid synthase, animal type: Fasn; mitochondrial enoyl-[acyl-carrier protein] reductase / trans-2-enoyl-CoA reductase: Mecr.
13. Octanoyl-[acp] + Malonyl-[acyl-carrier protein] => 3-Oxodecanoyl-[acp]. Octanoyl-[acp] + Malonyl-[acyl-carrier protein] <=> 3-Oxodecanoyl-[acp] + CO2 + Acyl-carrier protein (R04960, EC 2.3.1.179, 2.3.1.85). Catalysed by fatty acid synthase, animal type: Fasn; 3-oxoacyl-[acyl-carrier-protein] synthase II: Oxsm.
14. 3-Oxodecanoyl-[acp] <=> (3R)-3-Hydroxydecanoyl-[acyl-carrier protein]. (3R)-3-Hydroxydecanoyl-[acyl-carrier protein] + NADP+ <=> 3-Oxodecanoyl-[acp] + NADPH (R04534, EC 2.3.1.85, 1.1.1.-). Catalysed by fatty acid synthase, animal type: Fasn; carbonyl reductase 4 / 3-oxoacyl-[acyl-carrier protein] reductase beta subunit: Cbr4.
15. (3R)-3-Hydroxydecanoyl-[acyl-carrier protein] <=> trans-Dec-2-enoyl-[acp]. (3R)-3-Hydroxydecanoyl-[acyl-carrier protein] <=> trans-Dec-2-enoyl-[acp] + H2O (R04535, EC 2.3.1.85). Catalysed by fatty acid synthase, animal type: Fasn.
16. trans-Dec-2-enoyl-[acp] <=> Decanoyl-[acp]. Decanoyl-[acp] + NADP+ <=> trans-Dec-2-enoyl-[acp] + NADPH + H+ (R04962, EC 2.3.1.85, 1.3.1.-). Catalysed by fatty acid synthase, animal type: Fasn; mitochondrial enoyl-[acyl-carrier protein] reductase / trans-2-enoyl-CoA reductase: Mecr.
17. Decanoyl-[acp] + Malonyl-[acyl-carrier protein] => 3-Oxododecanoyl-[acp]. Decanoyl-[acp] + Malonyl-[acyl-carrier protein] <=> 3-Oxododecanoyl-[acp] + CO2 + Acyl-carrier protein (R04963, EC 2.3.1.179, 2.3.1.85). Catalysed by fatty acid synthase, animal type: Fasn; 3-oxoacyl-[acyl-carrier-protein] synthase II: Oxsm.
18. 3-Oxododecanoyl-[acp] <=> (3R)-3-Hydroxydodecanoyl-[acyl-carrier protein]. (3R)-3-Hydroxydodecanoyl-[acyl-carrier protein] + NADP+ <=> 3-Oxododecanoyl-[acp] + NADPH + H+ (R04964, EC 2.3.1.85, 1.1.1.-). Catalysed by fatty acid synthase, animal type: Fasn; carbonyl reductase 4 / 3-oxoacyl-[acyl-carrier protein] reductase beta subunit: Cbr4.
19. (3R)-3-Hydroxydodecanoyl-[acyl-carrier protein] <=> trans-Dodec-2-enoyl-[acp]. (3R)-3-Hydroxydodecanoyl-[acyl-carrier protein] <=> trans-Dodec-2-enoyl-[acp] + H2O (R04965, EC 2.3.1.85). Catalysed by fatty acid synthase, animal type: Fasn.
20. trans-Dodec-2-enoyl-[acp] <=> Dodecanoyl-[acyl-carrier protein]. Dodecanoyl-[acyl-carrier protein] + NADP+ <=> trans-Dodec-2-enoyl-[acp] + NADPH + H+ (R04725, EC 2.3.1.85, 1.3.1.-). Catalysed by fatty acid synthase, animal type: Fasn; mitochondrial enoyl-[acyl-carrier protein] reductase / trans-2-enoyl-CoA reductase: Mecr.
21. Dodecanoyl-[acyl-carrier protein] + Malonyl-[acyl-carrier protein] => 3-Oxotetradecanoyl-[acp]. Dodecanoyl-[acyl-carrier protein] + Malonyl-[acyl-carrier protein] <=> 3-Oxotetradecanoyl-[acp] + CO2 + Acyl-carrier protein (R04726, EC 2.3.1.179, 2.3.1.85). Catalysed by fatty acid synthase, animal type: Fasn; 3-oxoacyl-[acyl-carrier-protein] synthase II: Oxsm.
22. 3-Oxotetradecanoyl-[acp] <=> (3R)-3-Hydroxytetradecanoyl-[acyl-carrier protein]. (3R)-3-Hydroxytetradecanoyl-[acyl-carrier protein] + NADP+ <=> 3-Oxotetradecanoyl-[acp] + NADPH + H+ (R04566, EC 2.3.1.85, 1.1.1.-). Catalysed by fatty acid synthase, animal type: Fasn; carbonyl reductase 4 / 3-oxoacyl-[acyl-carrier protein] reductase beta subunit: Cbr4.
23. (3R)-3-Hydroxytetradecanoyl-[acyl-carrier protein] <=> trans-Tetradec-2-enoyl-[acp]. (3R)-3-Hydroxytetradecanoyl-[acyl-carrier protein] <=> trans-Tetradec-2-enoyl-[acp] + H2O (R04568, EC 2.3.1.85). Catalysed by fatty acid synthase, animal type: Fasn.
24. trans-Tetradec-2-enoyl-[acp] <=> Tetradecanoyl-[acp]. Tetradecanoyl-[acp] + NADP+ <=> trans-Tetradec-2-enoyl-[acp] + NADPH + H+ (R04967, EC 2.3.1.85, 1.3.1.-). Catalysed by fatty acid synthase, animal type: Fasn; mitochondrial enoyl-[acyl-carrier protein] reductase / trans-2-enoyl-CoA reductase: Mecr.
25. Tetradecanoyl-[acp] + Malonyl-[acyl-carrier protein] => 3-Oxohexadecanoyl-[acp]. Tetradecanoyl-[acp] + Malonyl-[acyl-carrier protein] <=> 3-Oxohexadecanoyl-[acp] + CO2 + Acyl-carrier protein (R04968, EC 2.3.1.179, 2.3.1.85). Catalysed by fatty acid synthase, animal type: Fasn; 3-oxoacyl-[acyl-carrier-protein] synthase II: Oxsm.
26. 3-Oxohexadecanoyl-[acp] <=> (3R)-3-Hydroxypalmitoyl-[acyl-carrier protein]. (3R)-3-Hydroxypalmitoyl-[acyl-carrier protein] + NADP+ <=> 3-Oxohexadecanoyl-[acp] + NADPH + H+ (R04543, EC 2.3.1.85, 1.1.1.-). Catalysed by fatty acid synthase, animal type: Fasn; carbonyl reductase 4 / 3-oxoacyl-[acyl-carrier protein] reductase beta subunit: Cbr4.
27. (3R)-3-Hydroxypalmitoyl-[acyl-carrier protein] <=> trans-Hexadec-2-enoyl-[acp]. (3R)-3-Hydroxypalmitoyl-[acyl-carrier protein] <=> trans-Hexadec-2-enoyl-[acp] + H2O (R04544, EC 2.3.1.85). Catalysed by fatty acid synthase, animal type: Fasn.
28. trans-Hexadec-2-enoyl-[acp] <=> Hexadecanoyl-[acp]. Hexadecanoyl-[acp] + NADP+ <=> trans-Hexadec-2-enoyl-[acp] + NADPH + H+ (R04970, EC 2.3.1.85, 1.3.1.-). Catalysed by fatty acid synthase, animal type: Fasn; mitochondrial enoyl-[acyl-carrier protein] reductase / trans-2-enoyl-CoA reductase: Mecr.

Fatty acid biosynthesis, initiation (module M00082, complete in this genome)
1. Acetyl-CoA <=> Malonyl-CoA. ATP + Acetyl-CoA + HCO3- <=> ADP + Orthophosphate + Malonyl-CoA (R00742, EC 6.4.1.2). Catalysed by acetyl-CoA carboxylase / biotin carboxylase 2: Acacb (101717399); acetyl-CoA carboxylase / biotin carboxylase 1: Acaca (101706028).
2. Malonyl-CoA => Malonyl-[acyl-carrier protein]. Malonyl-CoA + Acyl-carrier protein <=> CoA + Malonyl-[acyl-carrier protein] (R01626, EC 2.3.1.39, 2.3.1.85). Catalysed by [acyl-carrier-protein] S-malonyltransferase: Mcat (101714483); fatty acid synthase, animal type: Fasn.
3. From the substrate of step 1: Acetyl-CoA => Acetyl-[acyl-carrier protein]. Acetyl-CoA + Acyl-carrier protein <=> CoA + Acetyl-[acyl-carrier protein] (R01624, EC 2.3.1.85). Catalysed by fatty acid synthase, animal type: Fasn.
4. Acetyl-[acyl-carrier protein] + Malonyl-[acyl-carrier protein] => Acetoacetyl-[acp]. Reaction R04355 (Fasn, Oxsm), as in step 1 of module M00083.

Further reactions
  Hexadecanoic acid => Palmitoyl-CoA. ATP + Hexadecanoic acid + CoA <=> AMP + Palmitoyl-CoA + Diphosphate (R01280, EC 6.2.1.3). Catalysed by long-chain-fatty-acid---CoA ligase: Acsl1 (101704574), Acsl5 (101720490), Acsl3 (101701097), Acsl4 (101717258), Acsl6 (101725324); long-chain-fatty-acid---CoA ligase: 101712836, Acsbg1 (101705669).
  Acyl-[acyl-carrier protein] + Malonyl-[acyl-carrier protein] => 3-Oxoacyl-[acyl-carrier protein]. Acyl-[acyl-carrier protein] + Malonyl-[acyl-carrier protein] <=> 3-Oxoacyl-[acyl-carrier protein] + CO2 + Acyl-carrier protein (R02768, EC 2.3.1.179). Catalysed by 3-oxoacyl-[acyl-carrier-protein] synthase II: Oxsm.
  3-Oxoacyl-[acyl-carrier protein] <=> (3R)-3-Hydroxyacyl-[acyl-carrier protein]. (3R)-3-Hydroxyacyl-[acyl-carrier protein] + NADP+ <=> 3-Oxoacyl-[acyl-carrier protein] + NADPH + H+ (R02767, EC 1.1.1.-). Catalysed by carbonyl reductase 4 / 3-oxoacyl-[acyl-carrier protein] reductase beta subunit: Cbr4.
  trans-2,3-Dehydroacyl-[acyl-carrier protein] <=> Acyl-[acyl-carrier protein]. Acyl-[acyl-carrier protein] + NADP+ <=> trans-2,3-Dehydroacyl-[acyl-carrier protein] + NADPH + H+ (R01404, EC 1.3.1.-). Catalysed by fatty acid synthase, animal type: Fasn; mitochondrial enoyl-[acyl-carrier protein] reductase / trans-2-enoyl-CoA reductase: Mecr.
  Hexadecanoyl-[acp] + Malonyl-[acyl-carrier protein] => 3-Oxostearoyl-[acp]. Hexadecanoyl-[acp] + Malonyl-[acyl-carrier protein] <=> 3-Oxostearoyl-[acp] + Acyl-carrier protein + CO2 (R07762, EC 2.3.1.179). Catalysed by 3-oxoacyl-[acyl-carrier-protein] synthase II: Oxsm.
  Octanoyl-[acp] => Octanoic acid. Octanoyl-[acp] + H2O <=> Acyl-carrier protein + Octanoic acid (R08157, EC 3.1.2.21). Catalysed by medium-chain acyl-[acyl-carrier-protein] hydrolase: Olah (101699165).
  Decanoyl-[acp] => Decanoic acid. Decanoyl-[acp] + H2O <=> Acyl-carrier protein + Decanoic acid (R08158, EC 3.1.2.21). Catalysed by medium-chain acyl-[acyl-carrier-protein] hydrolase: Olah.
  Dodecanoyl-[acyl-carrier protein] => Dodecanoic acid. Dodecanoyl-[acyl-carrier protein] + H2O <=> Acyl-carrier protein + Dodecanoic acid (R04014, EC 3.1.2.21). Catalysed by medium-chain acyl-[acyl-carrier-protein] hydrolase: Olah.
  Tetradecanoyl-[acp] => Tetradecanoic acid. Tetradecanoyl-[acp] + H2O <=> Acyl-carrier protein + Tetradecanoic acid (R08159, EC 3.1.2.14). Catalysed by fatty acid synthase, animal type: Fasn.
  Hexadecanoyl-[acp] => Hexadecanoic acid. Hexadecanoyl-[acp] + H2O <=> Acyl-carrier protein + Hexadecanoic acid (R01706, EC 2.3.1.85). Catalysed by fatty acid synthase, animal type: Fasn.
  Malonyl-CoA + Acetyl-CoA => Long-chain fatty acid. Acetyl-CoA + n Malonyl-CoA + 2n NADPH + 2n H+ <=> Long-chain fatty acid + n CO2 + 2n NADP+ + (n+1) CoA + n H2O (R05188, EC 2.3.1.85). Catalysed by fatty acid synthase, animal type: Fasn.
  Long-chain fatty acid => Long-chain acyl-CoA. ATP + Long-chain fatty acid + CoA <=> AMP + Diphosphate + Long-chain acyl-CoA (R00390, EC 6.2.1.3). Catalysed by long-chain-fatty-acid---CoA ligase: Acsl1, Acsl5, Acsl3, Acsl4, Acsl6; long-chain-fatty-acid---CoA ligase: 101712836, Acsbg1.
  Malonate => Malonyl-CoA. ATP + Malonate + CoA <=> AMP + Diphosphate + Malonyl-CoA (R12300, EC 6.2.1.76, 6.2.1.-). Catalysed by malonyl-CoA/methylmalonyl-CoA synthetase: Acsf3 (101708737).
  Long-chain acyl-[acyl-carrier protein] => Long-chain fatty acid. Long-chain acyl-[acyl-carrier protein] + H2O <=> Acyl-carrier protein + Long-chain fatty acid (R12329, EC 3.1.2.21). Catalysed by medium-chain acyl-[acyl-carrier-protein] hydrolase: Olah.

Other genes on the map
  Hsd17b8 (101726130): hydroxysteroid 17-beta dehydrogenase 8 [K13370; EC 1.1.1.62, 1.1.1.239]

Compounds on the reference map, across all species
Acetyl-CoA; Malonyl-CoA; Palmitoyl-CoA; Acyl-[acyl-carrier protein]; Acyl-carrier protein; Hexadecanoic acid; Malonate; Long-chain fatty acid; 3-Oxoacyl-[acyl-carrier protein]; trans-2,3-Dehydroacyl-[acyl-carrier protein]; (9Z)-Octadecenoic acid; Oleoyl-[acyl-carrier protein]; Malonyl-[acyl-carrier protein]; (3R)-3-Hydroxyacyl-[acyl-carrier protein]; Octadecanoic acid; Decanoic acid; Dodecanoic acid; Long-chain acyl-CoA; Acetyl-[acyl-carrier protein]; Octadecanoyl-[acyl-carrier protein]; cis-Dec-3-enoyl-[acp]; But-2-enoyl-[acyl-carrier protein]; (3R)-3-Hydroxybutanoyl-[acyl-carrier protein]; (3R)-3-Hydroxydecanoyl-[acyl-carrier protein]; (3R)-3-Hydroxyoctanoyl-[acyl-carrier protein]; (3R)-3-Hydroxypalmitoyl-[acyl-carrier protein]; (3R)-3-Hydroxytetradecanoyl-[acyl-carrier protein]; Dodecanoyl-[acyl-carrier protein]; Acetoacetyl-[acp]; Butyryl-[acp]; 3-Oxohexanoyl-[acp]; (3R)-3-Hydroxyhexanoyl-[acyl-carrier protein]; trans-Hex-2-enoyl-[acp]; Hexanoyl-[acp]; 3-Oxooctanoyl-[acp]; trans-Oct-2-enoyl-[acp]; Octanoyl-[acp]; 3-Oxodecanoyl-[acp]; trans-Dec-2-enoyl-[acp]; Decanoyl-[acp]; 3-Oxododecanoyl-[acp]; (3R)-3-Hydroxydodecanoyl-[acyl-carrier protein]; trans-Dodec-2-enoyl-[acp]; 3-Oxotetradecanoyl-[acp]; trans-Tetradec-2-enoyl-[acp]; Tetradecanoyl-[acp]; 3-Oxohexadecanoyl-[acp]; trans-Hexadec-2-enoyl-[acp]; Hexadecanoyl-[acp]; Octanoic acid; Tetradecanoic acid; (9Z)-Hexadecenoic acid; 3-Oxostearoyl-[acp]; (3R)-3-Hydroxyoctadecanoyl-[acyl-carrier protein]; (2E)-Octadecenoyl-[acp]; Hexadecenoyl-[acyl-carrier protein]; Long-chain acyl-[acyl-carrier protein]; n-7 Unsaturated acyl-[acyl-carrier protein]

Modules complete in this genome
  beta-Oxidation, acyl-CoA synthesis (M00086)
  Fatty acid biosynthesis, initiation (M00082)
  Fatty acid biosynthesis, elongation (M00083)

Related pathways
  Citrate cycle (TCA cycle); Fatty acid elongation; Fatty acid degradation; beta-Alanine metabolism; Glycerolipid metabolism; Glycerophospholipid metabolism; Pyruvate metabolism; Lipoic acid metabolism
